Isopentenyl diphosphate biosynthesis via DXP pathway in Streptomyces bauhiniae

Class: Isoprenoid biosynthesis. Proteins placed by automatic annotation (unreviewed entries).

Sub-pathway: isopentenyl diphosphate from 1-deoxy-D-xylulose 5-phosphate
Step 1 of 6: 1-deoxy-D-xylulose-5-phosphate reductoisomerase (EC 1.1.1.267). Genes: dxr (E5083_05300, A0A4Z1DHA8)
  2-C-methyl-D-erythritol 4-phosphate + NADP(+) = 1-deoxy-D-xylulose 5-phosphate + NADPH + H(+) [RHEA:13717]
Step 2 of 6: 2-C-methyl-D-erythritol 4-phosphate cytidylyltransferase (EC 2.7.7.60). Genes: ispD (E5083_24575, A0A4Z1CYG7)
  2-C-methyl-D-erythritol 4-phosphate + CTP + H(+) = 4-CDP-2-C-methyl-D-erythritol + diphosphate [RHEA:13429]
Step 3 of 6: 4-(cytidine 5'-diphospho)-2-C-methyl-D-erythritol kinase (EC 2.7.1.148). Genes: ispE (E5083_23330, A0A4Z1CXD6)
  4-CDP-2-C-methyl-D-erythritol + ATP = 4-CDP-2-C-methyl-D-erythritol 2-phosphate + ADP + H(+) [RHEA:18437]
Step 4 of 6: 2-C-methyl-D-erythritol 2,4-cyclodiphosphate synthase (EC 4.6.1.12). Genes: ispF (E5083_24570, A0A4Z1CYL4)
  4-CDP-2-C-methyl-D-erythritol 2-phosphate = 2-C-methyl-D-erythritol 2,4-cyclic diphosphate + CMP [RHEA:23864]
Step 6 of 6: 4-hydroxy-3-methylbut-2-enyl diphosphate reductase (EC 1.17.7.4). Genes: ispH (E5083_02600, A0A4Z1DE08)
  dimethylallyl diphosphate + 2 oxidized [2Fe-2S]-[ferredoxin] + H2O = (2E)-4-hydroxy-3-methylbut-2-enyl diphosphate + 2 reduced [2Fe-2S]-[ferredoxin] + 2 H(+) [RHEA:24825]
  isopentenyl diphosphate + 2 oxidized [2Fe-2S]-[ferredoxin] + H2O = (2E)-4-hydroxy-3-methylbut-2-enyl diphosphate + 2 reduced [2Fe-2S]-[ferredoxin] + 2 H(+) [RHEA:24488]
